Organism: Alteracholeplasma palmae J233, genome GCF_000968055.1 (Mycoplasmota); 1 of 2 orthologous groups of one pathway present.

- AsnA, Asparagine synthetase A (COG2502; EC 6.3.1.1): BN854_RS04600 (WP_026660009.1, 316 aa)
  L-aspartate + NH4(+) + ATP = L-asparagine + AMP + diphosphate + H(+)
Not found in this genome: AsnB (COG0367)

Pathway or system: Asparagine biosynthesis.
